# Peptidoglycan biosynthesis - Bacteroides faecis
KEGG pathway bfe00550
Organism: Bacteroides faecis (Prokaryotes > Bacteria > Bacteroidota > Bacteroides)
Projected from a reference pathway through KEGG orthologs, so not all of it need apply to this organism.
Only part of this genome's gene assignments is listed here.
Class: Metabolism > Glycan biosynthesis and metabolism

## Reactions
UDP-N-acetyl-alpha-D-glucosamine => UDP-N-acetyl-3-(1-carboxyvinyl)-D-glucosamine. Phosphoenolpyruvate + UDP-N-acetyl-alpha-D-glucosamine <=> UDP-N-acetyl-3-(1-carboxyvinyl)-D-glucosamine + Orthophosphate (R00660, EC 2.5.1.7). Catalysed by UDP-N-acetylglucosamine 1-carboxyvinyltransferase: murA (K6V30_24200).
UDP-N-acetyl-3-(1-carboxyvinyl)-D-glucosamine => UDP-N-acetylmuramate. UDP-N-acetylmuramate + NAD+ <=> UDP-N-acetyl-3-(1-carboxyvinyl)-D-glucosamine + NADH + H+ (R03191, EC 1.3.1.98). Catalysed by UDP-N-acetylmuramate dehydrogenase: murB (K6V30_19985).
UDP-N-acetylmuramate => UDP-N-acetylmuramoyl-L-alanine. ATP + UDP-N-acetylmuramate + L-Alanine <=> ADP + Orthophosphate + UDP-N-acetylmuramoyl-L-alanine (R03193, EC 6.3.2.8). Catalysed by UDP-N-acetylmuramate--alanine ligase: murC (K6V30_05845).
UDP-N-acetylmuramoyl-L-alanine => UDP-N-acetylmuramoyl-L-alanyl-D-glutamate. ATP + UDP-N-acetylmuramoyl-L-alanine + D-Glutamate <=> ADP + Orthophosphate + UDP-N-acetylmuramoyl-L-alanyl-D-glutamate (R02783, EC 6.3.2.9). Catalysed by UDP-N-acetylmuramoylalanine--D-glutamate ligase: murD (K6V30_05865).
UDP-N-acetylmuramoyl-L-alanyl-gamma-D-glutamyl-L-lysine + D-Alanyl-D-alanine => UDPMurNAc(oyl-L-Ala-D-gamma-Glu-L-Lys-D-Ala-D-Ala). ATP + UDP-N-acetylmuramoyl-L-alanyl-gamma-D-glutamyl-L-lysine + D-Alanyl-D-alanine <=> ADP + Orthophosphate + UDPMurNAc(oyl-L-Ala-D-gamma-Glu-L-Lys-D-Ala-D-Ala) (R04573, EC 6.3.2.10). Catalysed by Alr-MurF fusion protein: K6V30_08915; UDP-N-acetylmuramoyl-tripeptide--D-alanyl-D-alanine ligase: K6V30_06695.
UDPMurNAc(oyl-L-Ala-D-gamma-Glu-L-Lys-D-Ala-D-Ala) + di-trans,poly-cis-Undecaprenyl phosphate => MurAc(oyl-L-Ala-D-gamma-Glu-L-Lys-D-Ala-D-Ala)-diphospho-undecaprenol. UDPMurNAc(oyl-L-Ala-D-gamma-Glu-L-Lys-D-Ala-D-Ala) + di-trans,poly-cis-Undecaprenyl phosphate <=> UMP + MurAc(oyl-L-Ala-D-gamma-Glu-L-Lys-D-Ala-D-Ala)-diphospho-undecaprenol (R05629, EC 2.7.8.13). Catalysed by phospho-N-acetylmuramoyl-pentapeptide-transferase: K6V30_05870.
MurAc(oyl-L-Ala-D-gamma-Glu-L-Lys-D-Ala-D-Ala)-diphospho-undecaprenol => Undecaprenyl-diphospho-N-acetylmuramoyl-(N-acetylglucosamine)-L-alanyl-gamma-D-glutamyl-L-lysyl-D-alanyl-D-alanine. MurAc(oyl-L-Ala-D-gamma-Glu-L-Lys-D-Ala-D-Ala)-diphospho-undecaprenol + UDP-N-acetyl-alpha-D-glucosamine <=> Undecaprenyl-diphospho-N-acetylmuramoyl-(N-acetylglucosamine)-L-alanyl-gamma-D-glutamyl-L-lysyl-D-alanyl-D-alanine + UDP (R05662, EC 2.4.1.227). Catalysed by UDP-N-acetylglucosamine--N-acetylmuramyl-(pentapeptide) pyrophosphoryl-undecaprenol N-acetylglucosamine transferase: murG (K6V30_05855).
UDP-N-acetylmuramoyl-L-alanyl-D-glutamate => UDP-N-acetylmuramoyl-L-alanyl-gamma-D-glutamyl-meso-2,6-diaminopimelate. ATP + UDP-N-acetylmuramoyl-L-alanyl-D-glutamate + meso-2,6-Diaminoheptanedioate <=> ADP + Orthophosphate + UDP-N-acetylmuramoyl-L-alanyl-gamma-D-glutamyl-meso-2,6-diaminopimelate (R02788, EC 6.3.2.13). Catalysed by UDP-N-acetylmuramoyl-L-alanyl-D-glutamate--2,6-diaminopimelate ligase: K6V30_05875.
UDP-N-acetylmuramoyl-L-alanyl-gamma-D-glutamyl-meso-2,6-diaminopimelate + D-Alanyl-D-alanine => UDP-N-acetylmuramoyl-L-alanyl-D-glutamyl-6-carboxy-L-lysyl-D-alanyl-D-alanine. ATP + UDP-N-acetylmuramoyl-L-alanyl-gamma-D-glutamyl-meso-2,6-diaminopimelate + D-Alanyl-D-alanine <=> ADP + Orthophosphate + UDP-N-acetylmuramoyl-L-alanyl-D-glutamyl-6-carboxy-L-lysyl-D-alanyl-D-alanine (R04617, EC 6.3.2.10). Catalysed by Alr-MurF fusion protein: K6V30_08915; UDP-N-acetylmuramoyl-tripeptide--D-alanyl-D-alanine ligase: K6V30_06695.
UDP-N-acetylmuramoyl-L-alanyl-D-glutamyl-6-carboxy-L-lysyl-D-alanyl-D-alanine + di-trans,poly-cis-Undecaprenyl phosphate => Undecaprenyl-diphospho-N-acetylmuramoyl-L-alanyl-D-glutamyl-meso-2,6-diaminopimeloyl-D-alanyl-D-alanine. UDP-N-acetylmuramoyl-L-alanyl-D-glutamyl-6-carboxy-L-lysyl-D-alanyl-D-alanine + di-trans,poly-cis-Undecaprenyl phosphate <=> UMP + Undecaprenyl-diphospho-N-acetylmuramoyl-L-alanyl-D-glutamyl-meso-2,6-diaminopimeloyl-D-alanyl-D-alanine (R05630, EC 2.7.8.13). Catalysed by phospho-N-acetylmuramoyl-pentapeptide-transferase: K6V30_05870.
Undecaprenyl-diphospho-N-acetylmuramoyl-L-alanyl-D-glutamyl-meso-2,6-diaminopimeloyl-D-alanyl-D-alanine => Undecaprenyl-diphospho-N-acetylmuramoyl-(N-acetylglucosamine)-L-alanyl-D-glutamyl-meso-2,6-diaminopimeloyl-D-alanyl-D-alanine. Undecaprenyl-diphospho-N-acetylmuramoyl-L-alanyl-D-glutamyl-meso-2,6-diaminopimeloyl-D-alanyl-D-alanine + UDP-N-acetyl-alpha-D-glucosamine <=> Undecaprenyl-diphospho-N-acetylmuramoyl-(N-acetylglucosamine)-L-alanyl-D-glutamyl-meso-2,6-diaminopimeloyl-D-alanyl-D-alanine + UDP (R05032, EC 2.4.1.227). Catalysed by UDP-N-acetylglucosamine--N-acetylmuramyl-(pentapeptide) pyrophosphoryl-undecaprenol N-acetylglucosamine transferase: murG.
UDP-N-acetyl-3-(1-carboxyvinyl)-D-glucosamine => UDP-N-acetylmuramate. UDP-N-acetylmuramate + NADP+ <=> UDP-N-acetyl-3-(1-carboxyvinyl)-D-glucosamine + NADPH + H+ (R03192, EC 1.3.1.98). Catalysed by UDP-N-acetylmuramate dehydrogenase: murB.
D-Alanine <=> D-Alanyl-D-alanine. ATP + 2 D-Alanine <=> ADP + Orthophosphate + D-Alanyl-D-alanine (R01150, EC 6.3.2.4). Catalysed by D-alanine-D-alanine ligase: K6V30_06940.
trans,trans-Farnesyl diphosphate => di-trans,poly-cis-Undecaprenyl diphosphate. trans,trans-Farnesyl diphosphate + 8 Isopentenyl diphosphate <=> di-trans,poly-cis-Undecaprenyl diphosphate + 8 Diphosphate (R06447, EC 2.5.1.31). Catalysed by undecaprenyl diphosphate synthase: K6V30_07010.
di-trans,poly-cis-Undecaprenyl diphosphate => di-trans,poly-cis-Undecaprenyl phosphate. di-trans,poly-cis-Undecaprenyl diphosphate + H2O <=> di-trans,poly-cis-Undecaprenyl phosphate + Orthophosphate (R05627, EC 3.6.1.27). Catalysed by undecaprenyl-diphosphatase: K6V30_04625; undecaprenyl-diphosphatase: lpxF (K6V30_22670).

## Other genes on the map
K6V30_05880: PASTA domain-containing protein [K03587; EC 3.4.16.4]
K6V30_05860: FtsW\/RodA\/SpoVE family cell cycle protein [K03588; EC 2.4.99.28]
mtgA (K6V30_17940): monofunctional biosynthetic peptidoglycan transglycosylase [K03814; EC 2.4.99.28]
K6V30_15730: transglycosylase domain-containing protein [K05366; EC 2.4.99.28, 3.4.16.4]
pbpC (K6V30_13575): penicillin-binding protein 1C [K05367; EC 2.4.99.28]
mrdA (K6V30_07540): penicillin-binding protein 2 [K05515; EC 3.4.16.4]
rodA (K6V30_07545): rod shape-determining protein RodA [K05837; EC 2.4.99.28]
dacB (K6V30_04515): D-alanyl-D-alanine carboxypeptidase/D-alanyl-D-alanine-endopeptidase [K07259; EC 3.4.16.4, 3.4.21.-]
